# Ribosome - Carassius gibelio (silver crucian carp) (part 6 of 25)
KEGG pathway cgib03010
Organism: Carassius gibelio (silver crucian carp) (Eukaryotes > Animals > Fishes > Cypriniformes)
The steps and any description are KEGG's general ones. This genome's genes are matched to them by orthology.

## Genes
  127990753: 5S ribosomal RNA [K01981]
  127990754: 5S ribosomal RNA [K01981]
  127990755: 5S ribosomal RNA [K01981]
  127990756: 5S ribosomal RNA [K01981]
  127990757: 5S ribosomal RNA [K01981]
  127990758: 5S ribosomal RNA [K01981]
  127990759: 5S ribosomal RNA [K01981]
  127990760: 5S ribosomal RNA [K01981]
  127990761: 5S ribosomal RNA [K01981]
  127990762: 5S ribosomal RNA [K01981]
  127990763: 5S ribosomal RNA [K01981]
  127990764: 5S ribosomal RNA [K01981]
  127990765: 5S ribosomal RNA [K01981]
  127990766: 5S ribosomal RNA [K01981]
  127990767: 5S ribosomal RNA [K01981]
  127990768: 5S ribosomal RNA [K01981]
  127990769: 5S ribosomal RNA [K01981]
  127990771: 5S ribosomal RNA [K01981]
  127990772: 5S ribosomal RNA [K01981]
  127990773: 5S ribosomal RNA [K01981]
  127990774: 5S ribosomal RNA [K01981]
  127990775: 5S ribosomal RNA [K01981]
  127990776: 5S ribosomal RNA [K01981]
  127990777: 5S ribosomal RNA [K01981]
  127990778: 5S ribosomal RNA [K01981]
  127990779: 5S ribosomal RNA [K01981]
  127990780: 5S ribosomal RNA [K01981]
  127990781: 5S ribosomal RNA [K01981]
  127990782: 5S ribosomal RNA [K01981]
  127990783: 5S ribosomal RNA [K01981]
  127990784: 5S ribosomal RNA [K01981]
  127990785: 5S ribosomal RNA [K01981]
  127990786: 5S ribosomal RNA [K01981]
  127990787: 5S ribosomal RNA [K01981]
  127990788: 5S ribosomal RNA [K01981]
  127990789: 5S ribosomal RNA [K01981]
  127990790: 5S ribosomal RNA [K01981]
  127990791: 5S ribosomal RNA [K01981]
  127990792: 5S ribosomal RNA [K01981]
  127990793: 5S ribosomal RNA [K01981]
  127990794: 5S ribosomal RNA [K01981]
  127990795: 5S ribosomal RNA [K01981]
  127990796: 5S ribosomal RNA [K01981]
  127990797: 5S ribosomal RNA [K01981]
  127990798: 5S ribosomal RNA [K01981]
  127990799: 5S ribosomal RNA [K01981]
  127990800: 5S ribosomal RNA [K01981]
  127990802: 5S ribosomal RNA [K01981]
  127990803: 5S ribosomal RNA [K01981]
  127990804: 5S ribosomal RNA [K01981]
  127990805: 5S ribosomal RNA [K01981]
  127990806: 5S ribosomal RNA [K01981]
  127990807: 5S ribosomal RNA [K01981]
  127990808: 5S ribosomal RNA [K01981]
  127990809: 5S ribosomal RNA [K01981]
  127990810: 5S ribosomal RNA [K01981]
  127990811: 5S ribosomal RNA [K01981]
  127990812: 5S ribosomal RNA [K01981]
  127990813: 5S ribosomal RNA [K01981]
  127990814: 5S ribosomal RNA [K01981]
  127990815: 5S ribosomal RNA [K01981]
  127990816: 5S ribosomal RNA [K01981]
  127990818: 5S ribosomal RNA [K01981]
  127990819: 5S ribosomal RNA [K01981]
  127990820: 5S ribosomal RNA [K01981]
  127990821: 5S ribosomal RNA [K01981]
  127990822: 5S ribosomal RNA [K01981]
  127990823: 5S ribosomal RNA [K01981]
  127990824: 5S ribosomal RNA [K01981]
  127990825: 5S ribosomal RNA [K01981]
  127990826: 5S ribosomal RNA [K01981]
  127990827: 5S ribosomal RNA [K01981]
  127990828: 5S ribosomal RNA [K01981]
  127990829: 5S ribosomal RNA [K01981]
  127990830: 5S ribosomal RNA [K01981]
  127990831: 5S ribosomal RNA [K01981]
  127990832: 5S ribosomal RNA [K01981]
  127990834: 5S ribosomal RNA [K01981]
  127990835: 5S ribosomal RNA [K01981]
  127990836: 5S ribosomal RNA [K01981]
  127990837: 5S ribosomal RNA [K01981]
  127990838: 5S ribosomal RNA [K01981]
  127990839: 5S ribosomal RNA [K01981]
  127990840: 5S ribosomal RNA [K01981]
  127990841: 5S ribosomal RNA [K01981]
  127990842: 5S ribosomal RNA [K01981]
  127990843: 5S ribosomal RNA [K01981]
  127990844: 5S ribosomal RNA [K01981]
  127990845: 5S ribosomal RNA [K01981]
  127990846: 5S ribosomal RNA [K01981]
  127990847: 5S ribosomal RNA [K01981]
  127990848: 5S ribosomal RNA [K01981]
  127990850: 5S ribosomal RNA [K01981]
  127990851: 5S ribosomal RNA [K01981]
  127990852: 5S ribosomal RNA [K01981]
  127990853: 5S ribosomal RNA [K01981]
  127990854: 5S ribosomal RNA [K01981]
  127990855: 5S ribosomal RNA [K01981]
  127990856: 5S ribosomal RNA [K01981]
  127990857: 5S ribosomal RNA [K01981]
  127990858: 5S ribosomal RNA [K01981]
  127990859: 5S ribosomal RNA [K01981]
  127990860: 5S ribosomal RNA [K01981]
  127990861: 5S ribosomal RNA [K01981]
  127990862: 5S ribosomal RNA [K01981]
  127990863: 5S ribosomal RNA [K01981]
  127990864: 5S ribosomal RNA [K01981]
  127990865: 5S ribosomal RNA [K01981]
  127990866: 5S ribosomal RNA [K01981]
  127990867: 5S ribosomal RNA [K01981]
  127990868: 5S ribosomal RNA [K01981]
  127990869: 5S ribosomal RNA [K01981]
  127990871: 5S ribosomal RNA [K01981]
  127990872: 5S ribosomal RNA [K01981]
  127990873: 5S ribosomal RNA [K01981]
  127990874: 5S ribosomal RNA [K01981]
  127990875: 5S ribosomal RNA [K01981]
  127990877: 5S ribosomal RNA [K01981]
  127990878: 5S ribosomal RNA [K01981]
  127990879: 5S ribosomal RNA [K01981]
  127990880: 5S ribosomal RNA [K01981]
  127990881: 5S ribosomal RNA [K01981]
  127990882: 5S ribosomal RNA [K01981]
  127990883: 5S ribosomal RNA [K01981]
  127990884: 5S ribosomal RNA [K01981]
  127990885: 5S ribosomal RNA [K01981]
  127990886: 5S ribosomal RNA [K01981]
  127990887: 5S ribosomal RNA [K01981]
  127990888: 5S ribosomal RNA [K01981]
  127990889: 5S ribosomal RNA [K01981]
  127990890: 5S ribosomal RNA [K01981]
  127990891: 5S ribosomal RNA [K01981]
  127990893: 5S ribosomal RNA [K01981]
  127990894: 5S ribosomal RNA [K01981]
  127990895: 5S ribosomal RNA [K01981]
  127990896: 5S ribosomal RNA [K01981]
  127990897: 5S ribosomal RNA [K01981]
  127990898: 5S ribosomal RNA [K01981]
  127990899: 5S ribosomal RNA [K01981]
  127990900: 5S ribosomal RNA [K01981]
  127990901: 5S ribosomal RNA [K01981]
  127990902: 5S ribosomal RNA [K01981]
  127990903: 5S ribosomal RNA [K01981]
  127990904: 5S ribosomal RNA [K01981]
  127990905: 5S ribosomal RNA [K01981]
  127990906: 5S ribosomal RNA [K01981]
  127990907: 5S ribosomal RNA [K01981]
  127990909: 5S ribosomal RNA [K01981]
  127990910: 5S ribosomal RNA [K01981]
  127990911: 5S ribosomal RNA [K01981]
  127990912: 5S ribosomal RNA [K01981]
  127990913: 5S ribosomal RNA [K01981]
  127990914: 5S ribosomal RNA [K01981]
  127990915: 5S ribosomal RNA [K01981]
  127990916: 5S ribosomal RNA [K01981]
  127990917: 5S ribosomal RNA [K01981]
  127990918: 5S ribosomal RNA [K01981]
  127990919: 5S ribosomal RNA [K01981]
  127990920: 5S ribosomal RNA [K01981]
  127990921: 5S ribosomal RNA [K01981]
  127990922: 5S ribosomal RNA [K01981]
  127990923: 5S ribosomal RNA [K01981]
  127990925: 5S ribosomal RNA [K01981]
  127990926: 5S ribosomal RNA [K01981]
  127990927: 5S ribosomal RNA [K01981]
  127990928: 5S ribosomal RNA [K01981]
  127990929: 5S ribosomal RNA [K01981]
  127990930: 5S ribosomal RNA [K01981]
  127990931: 5S ribosomal RNA [K01981]
  127990932: 5S ribosomal RNA [K01981]
  127990933: 5S ribosomal RNA [K01981]
  127990934: 5S ribosomal RNA [K01981]
  127990935: 5S ribosomal RNA [K01981]
  127990936: 5S ribosomal RNA [K01981]
  127990937: 5S ribosomal RNA [K01981]
  127990938: 5S ribosomal RNA [K01981]
  127990939: 5S ribosomal RNA [K01981]
  127990940: 5S ribosomal RNA [K01981]
  127990941: 5S ribosomal RNA [K01981]
  127990942: 5S ribosomal RNA [K01981]
  127990943: 5S ribosomal RNA [K01981]
  127990944: 5S ribosomal RNA [K01981]
  127990945: 5S ribosomal RNA [K01981]
  127990946: 5S ribosomal RNA [K01981]
  127990947: 5S ribosomal RNA [K01981]
  127990948: 5S ribosomal RNA [K01981]
  127990949: 5S ribosomal RNA [K01981]
  127990950: 5S ribosomal RNA [K01981]
  127990951: 5S ribosomal RNA [K01981]
  127990952: 5S ribosomal RNA [K01981]
  127990953: 5S ribosomal RNA [K01981]
  127990954: 5S ribosomal RNA [K01981]
  127990955: 5S ribosomal RNA [K01981]
  127990956: 5S ribosomal RNA [K01981]
  127990957: 5S ribosomal RNA [K01981]
  127990958: 5S ribosomal RNA [K01981]
  127990959: 5S ribosomal RNA [K01981]
  127990960: 5S ribosomal RNA [K01981]
  127990961: 5S ribosomal RNA [K01981]
  127990962: 5S ribosomal RNA [K01981]
  127990963: 5S ribosomal RNA [K01981]
  127990964: 5S ribosomal RNA [K01981]
  127990965: 5S ribosomal RNA [K01981]
  127990966: 5S ribosomal RNA [K01981]
  127990967: 5S ribosomal RNA [K01981]
  127990968: 5S ribosomal RNA [K01981]
  127990969: 5S ribosomal RNA [K01981]
  127990970: 5S ribosomal RNA [K01981]
  127990971: 5S ribosomal RNA [K01981]
  127990972: 5S ribosomal RNA [K01981]
  127990973: 5S ribosomal RNA [K01981]
  127990974: 5S ribosomal RNA [K01981]
  127990975: 5S ribosomal RNA [K01981]
  127990976: 5S ribosomal RNA [K01981]
  127990977: 5S ribosomal RNA [K01981]
  127990978: 5S ribosomal RNA [K01981]
  127990979: 5S ribosomal RNA [K01981]
  127990980: 5S ribosomal RNA [K01981]
  127990981: 5S ribosomal RNA [K01981]
  127990982: 5S ribosomal RNA [K01981]
  127990983: 5S ribosomal RNA [K01981]
  127990984: 5S ribosomal RNA [K01981]
  127990985: 5S ribosomal RNA [K01981]
  127990986: 5S ribosomal RNA [K01981]
  127990987: 5S ribosomal RNA [K01981]
  127990988: 5S ribosomal RNA [K01981]
  127990989: 5S ribosomal RNA [K01981]
  127990990: 5S ribosomal RNA [K01981]
  127990991: 5S ribosomal RNA [K01981]
  127990992: 5S ribosomal RNA [K01981]
  127990993: 5S ribosomal RNA [K01981]
  127990994: 5S ribosomal RNA [K01981]
  127990995: 5S ribosomal RNA [K01981]
  127990996: 5S ribosomal RNA [K01981]
  127990997: 5S ribosomal RNA [K01981]
  127990998: 5S ribosomal RNA [K01981]
  127990999: 5S ribosomal RNA [K01981]
  127991000: 5S ribosomal RNA [K01981]
  127991001: 5S ribosomal RNA [K01981]
  127991002: 5S ribosomal RNA [K01981]
  127991003: 5S ribosomal RNA [K01981]
  127991004: 5S ribosomal RNA [K01981]
  127991005: 5S ribosomal RNA [K01981]
  127991006: 5S ribosomal RNA [K01981]
  127991007: 5S ribosomal RNA [K01981]
  127991008: 5S ribosomal RNA [K01981]
  127991009: 5S ribosomal RNA [K01981]
  127991010: 5S ribosomal RNA [K01981]
  127991011: 5S ribosomal RNA [K01981]
  127991012: 5S ribosomal RNA [K01981]
  127991013: 5S ribosomal RNA [K01981]
  127991014: 5S ribosomal RNA [K01981]
  127991015: 5S ribosomal RNA [K01981]
  127991016: 5S ribosomal RNA [K01981]
  127991017: 5S ribosomal RNA [K01981]
  127991018: 5S ribosomal RNA [K01981]
  127991019: 5S ribosomal RNA [K01981]
  127991020: 5S ribosomal RNA [K01981]
  127991021: 5S ribosomal RNA [K01981]
  127991022: 5S ribosomal RNA [K01981]
  127991023: 5S ribosomal RNA [K01981]
  127991024: 5S ribosomal RNA [K01981]
  127991026: 5S ribosomal RNA [K01981]
  127991027: 5S ribosomal RNA [K01981]
  127991028: 5S ribosomal RNA [K01981]
  127991029: 5S ribosomal RNA [K01981]
  127991030: 5S ribosomal RNA [K01981]
  127991031: 5S ribosomal RNA [K01981]
  127991032: 5S ribosomal RNA [K01981]
  127991033: 5S ribosomal RNA [K01981]
  127991034: 5S ribosomal RNA [K01981]
  127991035: 5S ribosomal RNA [K01981]
  127991036: 5S ribosomal RNA [K01981]
  127991037: 5S ribosomal RNA [K01981]
  127991038: 5S ribosomal RNA [K01981]
  127991039: 5S ribosomal RNA [K01981]
  127991040: 5S ribosomal RNA [K01981]
  127991042: 5S ribosomal RNA [K01981]
  127991043: 5S ribosomal RNA [K01981]
  127991044: 5S ribosomal RNA [K01981]
  127991045: 5S ribosomal RNA [K01981]
  127991046: 5S ribosomal RNA [K01981]
  127991047: 5S ribosomal RNA [K01981]
  127991048: 5S ribosomal RNA [K01981]
  127991049: 5S ribosomal RNA [K01981]
  127991050: 5S ribosomal RNA [K01981]
  127991051: 5S ribosomal RNA [K01981]
  127991052: 5S ribosomal RNA [K01981]
  127991053: 5S ribosomal RNA [K01981]
  127991054: 5S ribosomal RNA [K01981]
  127991055: 5S ribosomal RNA [K01981]
  127991056: 5S ribosomal RNA [K01981]
  127991057: 5S ribosomal RNA [K01981]
  127991058: 5S ribosomal RNA [K01981]
  127991059: 5S ribosomal RNA [K01981]
  127991060: 5S ribosomal RNA [K01981]
  127991061: 5S ribosomal RNA [K01981]
  127991062: 5S ribosomal RNA [K01981]
  127991063: 5S ribosomal RNA [K01981]
  127991064: 5S ribosomal RNA [K01981]
  127991065: 5S ribosomal RNA [K01981]
  127991066: 5S ribosomal RNA [K01981]
  127991068: 5S ribosomal RNA [K01981]
  127991069: 5S ribosomal RNA [K01981]
  127991070: 5S ribosomal RNA [K01981]
  127991071: 5S ribosomal RNA [K01981]
  127991072: 5S ribosomal RNA [K01981]
  127991073: 5S ribosomal RNA [K01981]
  127991074: 5S ribosomal RNA [K01981]
  127991075: 5S ribosomal RNA [K01981]
  127991076: 5S ribosomal RNA [K01981]
  127991077: 5S ribosomal RNA [K01981]
  127991078: 5S ribosomal RNA [K01981]
  127991079: 5S ribosomal RNA [K01981]
  127991080: 5S ribosomal RNA [K01981]
  127991081: 5S ribosomal RNA [K01981]
  127991082: 5S ribosomal RNA [K01981]
  127991084: 5S ribosomal RNA [K01981]
  127991085: 5S ribosomal RNA [K01981]
  127991086: 5S ribosomal RNA [K01981]
  127991087: 5S ribosomal RNA [K01981]
  127991088: 5S ribosomal RNA [K01981]
  127991089: 5S ribosomal RNA [K01981]
  127991090: 5S ribosomal RNA [K01981]
  127991091: 5S ribosomal RNA [K01981]
  127991092: 5S ribosomal RNA [K01981]
  127991093: 5S ribosomal RNA [K01981]
  127991094: 5S ribosomal RNA [K01981]
  127991095: 5S ribosomal RNA [K01981]
  127991096: 5S ribosomal RNA [K01981]
  127991097: 5S ribosomal RNA [K01981]
  127991098: 5S ribosomal RNA [K01981]
  127991100: 5S ribosomal RNA [K01981]
  127991101: 5S ribosomal RNA [K01981]
  127991102: 5S ribosomal RNA [K01981]
  127991103: 5S ribosomal RNA [K01981]
  127991104: 5S ribosomal RNA [K01981]
  127991105: 5S ribosomal RNA [K01981]
  127991106: 5S ribosomal RNA [K01981]
  127991107: 5S ribosomal RNA [K01981]
  127991108: 5S ribosomal RNA [K01981]
  127991109: 5S ribosomal RNA [K01981]
  127991110: 5S ribosomal RNA [K01981]
  127991111: 5S ribosomal RNA [K01981]
  127991112: 5S ribosomal RNA [K01981]
  127991113: 5S ribosomal RNA [K01981]
  127991114: 5S ribosomal RNA [K01981]
  127991115: 5S ribosomal RNA [K01981]
  127991116: 5S ribosomal RNA [K01981]
  127991117: 5S ribosomal RNA [K01981]
  127991118: 5S ribosomal RNA [K01981]
  127991119: 5S ribosomal RNA [K01981]
  127991120: 5S ribosomal RNA [K01981]
  127991121: 5S ribosomal RNA [K01981]
  127991122: 5S ribosomal RNA [K01981]
  127991123: 5S ribosomal RNA [K01981]
  127991124: 5S ribosomal RNA [K01981]
  127991125: 5S ribosomal RNA [K01981]
  127991126: 5S ribosomal RNA [K01981]
  127991127: 5S ribosomal RNA [K01981]
  127991128: 5S ribosomal RNA [K01981]
  127991129: 5S ribosomal RNA [K01981]
  127991130: 5S ribosomal RNA [K01981]
  127991131: 5S ribosomal RNA [K01981]
  127991132: 5S ribosomal RNA [K01981]
  127991133: 5S ribosomal RNA [K01981]
  127991134: 5S ribosomal RNA [K01981]
  127991135: 5S ribosomal RNA [K01981]
  127991136: 5S ribosomal RNA [K01981]
  127991137: 5S ribosomal RNA [K01981]
  127991138: 5S ribosomal RNA [K01981]
  127991139: 5S ribosomal RNA [K01981]
  127991140: 5S ribosomal RNA [K01981]
  127991141: 5S ribosomal RNA [K01981]
  127991142: 5S ribosomal RNA [K01981]
  127991143: 5S ribosomal RNA [K01981]
  127991144: 5S ribosomal RNA [K01981]
  127991145: 5S ribosomal RNA [K01981]
  127991146: 5S ribosomal RNA [K01981]
  127991147: 5S ribosomal RNA [K01981]
  127991148: 5S ribosomal RNA [K01981]
  127991149: 5S ribosomal RNA [K01981]
  127991150: 5S ribosomal RNA [K01981]
  127991151: 5S ribosomal RNA [K01981]
  127991152: 5S ribosomal RNA [K01981]
  127991153: 5S ribosomal RNA [K01981]
  127991154: 5S ribosomal RNA [K01981]
  127991156: 5S ribosomal RNA [K01981]
  127991157: 5S ribosomal RNA [K01981]
  127991158: 5S ribosomal RNA [K01981]
  127991159: 5S ribosomal RNA [K01981]
  127991160: 5S ribosomal RNA [K01981]
  127991161: 5S ribosomal RNA [K01981]
  127991162: 5S ribosomal RNA [K01981]
  127991163: 5S ribosomal RNA [K01981]
  127991164: 5S ribosomal RNA [K01981]
  127991165: 5S ribosomal RNA [K01981]
  127991166: 5S ribosomal RNA [K01981]
  127991167: 5S ribosomal RNA [K01981]
  127991168: 5S ribosomal RNA [K01981]
  127991169: 5S ribosomal RNA [K01981]
  127991170: 5S ribosomal RNA [K01981]
  127991172: 5S ribosomal RNA [K01981]
  127991173: 5S ribosomal RNA [K01981]
  127991174: 5S ribosomal RNA [K01981]
  127991175: 5S ribosomal RNA [K01981]
  127991176: 5S ribosomal RNA [K01981]
  127991177: 5S ribosomal RNA [K01981]
  127991178: 5S ribosomal RNA [K01981]
  127991179: 5S ribosomal RNA [K01981]
  127991180: 5S ribosomal RNA [K01981]
  127991181: 5S ribosomal RNA [K01981]
  127991182: 5S ribosomal RNA [K01981]
  127991183: 5S ribosomal RNA [K01981]
  127991184: 5S ribosomal RNA [K01981]
  127991185: 5S ribosomal RNA [K01981]
  127991186: 5S ribosomal RNA [K01981]
  127991187: 5S ribosomal RNA [K01981]
  127991188: 5S ribosomal RNA [K01981]
  127991189: 5S ribosomal RNA [K01981]
  127991190: 5S ribosomal RNA [K01981]
  127991191: 5S ribosomal RNA [K01981]
  127991192: 5S ribosomal RNA [K01981]
  127991193: 5S ribosomal RNA [K01981]
  127991194: 5S ribosomal RNA [K01981]
  127991195: 5S ribosomal RNA [K01981]
  127991196: 5S ribosomal RNA [K01981]
  127991197: 5S ribosomal RNA [K01981]
  127991198: 5S ribosomal RNA [K01981]
  127991199: 5S ribosomal RNA [K01981]
  127991200: 5S ribosomal RNA [K01981]
  127991201: 5S ribosomal RNA [K01981]
  127991202: 5S ribosomal RNA [K01981]
  127991203: 5S ribosomal RNA [K01981]
  127991204: 5S ribosomal RNA [K01981]
  127991205: 5S ribosomal RNA [K01981]
  127991206: 5S ribosomal RNA [K01981]
  127991208: 5S ribosomal RNA [K01981]
  127991209: 5S ribosomal RNA [K01981]
  127991210: 5S ribosomal RNA [K01981]
  127991211: 5S ribosomal RNA [K01981]
  127991212: 5S ribosomal RNA [K01981]
  127991213: 5S ribosomal RNA [K01981]
  127991214: 5S ribosomal RNA [K01981]
  127991215: 5S ribosomal RNA [K01981]
  127991216: 5S ribosomal RNA [K01981]
  127991217: 5S ribosomal RNA [K01981]
  127991218: 5S ribosomal RNA [K01981]
  127991219: 5S ribosomal RNA [K01981]
  127991220: 5S ribosomal RNA [K01981]
  127991221: 5S ribosomal RNA [K01981]
  127991222: 5S ribosomal RNA [K01981]
  127991223: 5S ribosomal RNA [K01981]
  127991224: 5S ribosomal RNA [K01981]
  127991225: 5S ribosomal RNA [K01981]
  127991226: 5S ribosomal RNA [K01981]
  127991227: 5S ribosomal RNA [K01981]
  127991228: 5S ribosomal RNA [K01981]
  127991229: 5S ribosomal RNA [K01981]
  127991230: 5S ribosomal RNA [K01981]
  127991231: 5S ribosomal RNA [K01981]
  127991232: 5S ribosomal RNA [K01981]
  127991233: 5S ribosomal RNA [K01981]
  127991234: 5S ribosomal RNA [K01981]
  127991235: 5S ribosomal RNA [K01981]
  127991236: 5S ribosomal RNA [K01981]
  127991237: 5S ribosomal RNA [K01981]
  127991238: 5S ribosomal RNA [K01981]
  127991239: 5S ribosomal RNA [K01981]
  127991240: 5S ribosomal RNA [K01981]
  127991241: 5S ribosomal RNA [K01981]
  127991242: 5S ribosomal RNA [K01981]
  127991244: 5S ribosomal RNA [K01981]
  127991245: 5S ribosomal RNA [K01981]
  127991246: 5S ribosomal RNA [K01981]
  127991247: 5S ribosomal RNA [K01981]
  127991248: 5S ribosomal RNA [K01981]
  127991249: 5S ribosomal RNA [K01981]
  127991250: 5S ribosomal RNA [K01981]
  127991251: 5S ribosomal RNA [K01981]
  127991252: 5S ribosomal RNA [K01981]
  127991253: 5S ribosomal RNA [K01981]
  127991254: 5S ribosomal RNA [K01981]
  127991255: 5S ribosomal RNA [K01981]
  127991256: 5S ribosomal RNA [K01981]
  127991257: 5S ribosomal RNA [K01981]
  127991258: 5S ribosomal RNA [K01981]
  127991259: 5S ribosomal RNA [K01981]
  127991260: 5S ribosomal RNA [K01981]
  127991261: 5S ribosomal RNA [K01981]
  127991262: 5S ribosomal RNA [K01981]
  127991263: 5S ribosomal RNA [K01981]
  127991264: 5S ribosomal RNA [K01981]
  127991265: 5S ribosomal RNA [K01981]
  127991266: 5S ribosomal RNA [K01981]
  127991267: 5S ribosomal RNA [K01981]
  127991268: 5S ribosomal RNA [K01981]
  127991269: 5S ribosomal RNA [K01981]
  127991270: 5S ribosomal RNA [K01981]
  127991271: 5S ribosomal RNA [K01981]
  127991272: 5S ribosomal RNA [K01981]
  127991273: 5S ribosomal RNA [K01981]
  127991274: 5S ribosomal RNA [K01981]
  127991275: 5S ribosomal RNA [K01981]
  127991276: 5S ribosomal RNA [K01981]
  127991277: 5S ribosomal RNA [K01981]
  127991278: 5S ribosomal RNA [K01981]
  127991280: 5S ribosomal RNA [K01981]
  127991281: 5S ribosomal RNA [K01981]
  127991282: 5S ribosomal RNA [K01981]
  127991283: 5S ribosomal RNA [K01981]
  127991284: 5S ribosomal RNA [K01981]
  127991286: 5S ribosomal RNA [K01981]
  127991287: 5S ribosomal RNA [K01981]
  127991288: 5S ribosomal RNA [K01981]
  127991289: 5S ribosomal RNA [K01981]
  127991290: 5S ribosomal RNA [K01981]
  127991292: 5S ribosomal RNA [K01981]
  127991293: 5S ribosomal RNA [K01981]
  127991294: 5S ribosomal RNA [K01981]
  127991295: 5S ribosomal RNA [K01981]
  127991296: 5S ribosomal RNA [K01981]
  127991297: 5S ribosomal RNA [K01981]
  127991298: 5S ribosomal RNA [K01981]
  127991299: 5S ribosomal RNA [K01981]
  127991300: 5S ribosomal RNA [K01981]
  127991301: 5S ribosomal RNA [K01981]
  127991302: 5S ribosomal RNA [K01981]
  127991303: 5S ribosomal RNA [K01981]
  127991304: 5S ribosomal RNA [K01981]
  127991305: 5S ribosomal RNA [K01981]
  127991306: 5S ribosomal RNA [K01981]
  127991307: 5S ribosomal RNA [K01981]
  127991308: 5S ribosomal RNA [K01981]
  127991309: 5S ribosomal RNA [K01981]
  127991310: 5S ribosomal RNA [K01981]
  127991311: 5S ribosomal RNA [K01981]
  127991312: 5S ribosomal RNA [K01981]
  127991313: 5S ribosomal RNA [K01981]
  127991314: 5S ribosomal RNA [K01981]
  127991315: 5S ribosomal RNA [K01981]
  127991316: 5S ribosomal RNA [K01981]
  127991317: 5S ribosomal RNA [K01981]
  127991318: 5S ribosomal RNA [K01981]
  127991319: 5S ribosomal RNA [K01981]
  127991320: 5S ribosomal RNA [K01981]
  127991321: 5S ribosomal RNA [K01981]
  127991322: 5S ribosomal RNA [K01981]
  127991323: 5S ribosomal RNA [K01981]
  127991324: 5S ribosomal RNA [K01981]
  127991325: 5S ribosomal RNA [K01981]
  127991326: 5S ribosomal RNA [K01981]
  127991327: 5S ribosomal RNA [K01981]
  127991328: 5S ribosomal RNA [K01981]
  127991329: 5S ribosomal RNA [K01981]
  127991330: 5S ribosomal RNA [K01981]
  127991331: 5S ribosomal RNA [K01981]
  127991332: 5S ribosomal RNA [K01981]
  127991333: 5S ribosomal RNA [K01981]
  127991334: 5S ribosomal RNA [K01981]
  127991335: 5S ribosomal RNA [K01981]
  127991336: 5S ribosomal RNA [K01981]
  127991338: 5S ribosomal RNA [K01981]
  127991339: 5S ribosomal RNA [K01981]
  127991340: 5S ribosomal RNA [K01981]
  127991341: 5S ribosomal RNA [K01981]
  127991342: 5S ribosomal RNA [K01981]
  127991343: 5S ribosomal RNA [K01981]
  127991344: 5S ribosomal RNA [K01981]
  127991345: 5S ribosomal RNA [K01981]
  127991346: 5S ribosomal RNA [K01981]
  127991347: 5S ribosomal RNA [K01981]
  127991349: 5S ribosomal RNA [K01981]
  127991350: 5S ribosomal RNA [K01981]
  127991351: 5S ribosomal RNA [K01981]
  127991352: 5S ribosomal RNA [K01981]
  127991353: 5S ribosomal RNA [K01981]
  127991354: 5S ribosomal RNA [K01981]
  127991355: 5S ribosomal RNA [K01981]
  127991356: 5S ribosomal RNA [K01981]
  127991357: 5S ribosomal RNA [K01981]
  127991358: 5S ribosomal RNA [K01981]
  127991359: 5S ribosomal RNA [K01981]
  127991360: 5S ribosomal RNA [K01981]
  127991361: 5S ribosomal RNA [K01981]
  127991362: 5S ribosomal RNA [K01981]
  127991363: 5S ribosomal RNA [K01981]
  127991365: 5S ribosomal RNA [K01981]
  127991366: 5S ribosomal RNA [K01981]
  127991367: 5S ribosomal RNA [K01981]
  127991368: 5S ribosomal RNA [K01981]
  127991369: 5S ribosomal RNA [K01981]
  127991370: 5S ribosomal RNA [K01981]
  127991371: 5S ribosomal RNA [K01981]
  127991372: 5S ribosomal RNA [K01981]
  127991373: 5S ribosomal RNA [K01981]
  127991374: 5S ribosomal RNA [K01981]
  127991375: 5S ribosomal RNA [K01981]
  127991376: 5S ribosomal RNA [K01981]
  127991377: 5S ribosomal RNA [K01981]
  127991378: 5S ribosomal RNA [K01981]
  127991379: 5S ribosomal RNA [K01981]
  127991380: 5S ribosomal RNA [K01981]
  127991381: 5S ribosomal RNA [K01981]
  127991382: 5S ribosomal RNA [K01981]
  127991383: 5S ribosomal RNA [K01981]
  127991384: 5S ribosomal RNA [K01981]
  127991385: 5S ribosomal RNA [K01981]
  127991386: 5S ribosomal RNA [K01981]
  127991387: 5S ribosomal RNA [K01981]
  127991388: 5S ribosomal RNA [K01981]
  127991389: 5S ribosomal RNA [K01981]
  127991391: 5S ribosomal RNA [K01981]
  127991392: 5S ribosomal RNA [K01981]
  127991393: 5S ribosomal RNA [K01981]
  127991394: 5S ribosomal RNA [K01981]
  127991395: 5S ribosomal RNA [K01981]
  127991396: 5S ribosomal RNA [K01981]
  127991397: 5S ribosomal RNA [K01981]
  127991398: 5S ribosomal RNA [K01981]
  127991399: 5S ribosomal RNA [K01981]
  127991400: 5S ribosomal RNA [K01981]
  127991401: 5S ribosomal RNA [K01981]
  127991402: 5S ribosomal RNA [K01981]
  127991403: 5S ribosomal RNA [K01981]
  127991404: 5S ribosomal RNA [K01981]
  127991405: 5S ribosomal RNA [K01981]
  127991406: 5S ribosomal RNA [K01981]
  127991407: 5S ribosomal RNA [K01981]
  127991408: 5S ribosomal RNA [K01981]
  127991409: 5S ribosomal RNA [K01981]
  127991410: 5S ribosomal RNA [K01981]
  127991412: 5S ribosomal RNA [K01981]
  127991413: 5S ribosomal RNA [K01981]
  127991414: 5S ribosomal RNA [K01981]
  127991415: 5S ribosomal RNA [K01981]
  127991416: 5S ribosomal RNA [K01981]
  127991417: 5S ribosomal RNA [K01981]
  127991418: 5S ribosomal RNA [K01981]
  127991419: 5S ribosomal RNA [K01981]
  127991420: 5S ribosomal RNA [K01981]
  127991421: 5S ribosomal RNA [K01981]
  127991422: 5S ribosomal RNA [K01981]
  127991423: 5S ribosomal RNA [K01981]
  127991424: 5S ribosomal RNA [K01981]
  127991425: 5S ribosomal RNA [K01981]
  127991426: 5S ribosomal RNA [K01981]
  127991428: 5S ribosomal RNA [K01981]
  127991429: 5S ribosomal RNA [K01981]
  127991430: 5S ribosomal RNA [K01981]
  127991431: 5S ribosomal RNA [K01981]
  127991432: 5S ribosomal RNA [K01981]
  127991433: 5S ribosomal RNA [K01981]
  127991434: 5S ribosomal RNA [K01981]
  127991435: 5S ribosomal RNA [K01981]
  127991436: 5S ribosomal RNA [K01981]
  127991437: 5S ribosomal RNA [K01981]
  127991438: 5S ribosomal RNA [K01981]
  127991439: 5S ribosomal RNA [K01981]
  127991440: 5S ribosomal RNA [K01981]
  127991441: 5S ribosomal RNA [K01981]
  127991442: 5S ribosomal RNA [K01981]
  127991443: 5S ribosomal RNA [K01981]
  127991444: 5S ribosomal RNA [K01981]
  127991445: 5S ribosomal RNA [K01981]
  127991446: 5S ribosomal RNA [K01981]
  127991447: 5S ribosomal RNA [K01981]
  127991448: 5S ribosomal RNA [K01981]
  127991449: 5S ribosomal RNA [K01981]
  127991450: 5S ribosomal RNA [K01981]
  127991451: 5S ribosomal RNA [K01981]
  127991452: 5S ribosomal RNA [K01981]
  127991454: 5S ribosomal RNA [K01981]
  127991455: 5S ribosomal RNA [K01981]
  127991456: 5S ribosomal RNA [K01981]
  127991457: 5S ribosomal RNA [K01981]
  127991458: 5S ribosomal RNA [K01981]
  127991459: 5S ribosomal RNA [K01981]
  127991460: 5S ribosomal RNA [K01981]
  127991461: 5S ribosomal RNA [K01981]
  127991462: 5S ribosomal RNA [K01981]
  127991463: 5S ribosomal RNA [K01981]
  127991464: 5S ribosomal RNA [K01981]
  127991465: 5S ribosomal RNA [K01981]
  127991466: 5S ribosomal RNA [K01981]
  127991467: 5S ribosomal RNA [K01981]
  127991468: 5S ribosomal RNA [K01981]
  127991470: 5S ribosomal RNA [K01981]
  127991471: 5S ribosomal RNA [K01981]
  127991472: 5S ribosomal RNA [K01981]
  127991473: 5S ribosomal RNA [K01981]
  127991474: 5S ribosomal RNA [K01981]
  127991475: 5S ribosomal RNA [K01981]
  127991476: 5S ribosomal RNA [K01981]
  127991477: 5S ribosomal RNA [K01981]
  127991478: 5S ribosomal RNA [K01981]
  127991479: 5S ribosomal RNA [K01981]
  127991480: 5S ribosomal RNA [K01981]
  127991481: 5S ribosomal RNA [K01981]
  127991482: 5S ribosomal RNA [K01981]
  127991483: 5S ribosomal RNA [K01981]
  127991484: 5S ribosomal RNA [K01981]
  127991486: 5S ribosomal RNA [K01981]
  127991487: 5S ribosomal RNA [K01981]
  127991488: 5S ribosomal RNA [K01981]
  127991489: 5S ribosomal RNA [K01981]
  127991490: 5S ribosomal RNA [K01981]
  127991491: 5S ribosomal RNA [K01981]
  127991492: 5S ribosomal RNA [K01981]
  127991493: 5S ribosomal RNA [K01981]
  127991494: 5S ribosomal RNA [K01981]
  127991495: 5S ribosomal RNA [K01981]
  127991496: 5S ribosomal RNA [K01981]
  127991497: 5S ribosomal RNA [K01981]
  127991498: 5S ribosomal RNA [K01981]
  127991499: 5S ribosomal RNA [K01981]
  127991500: 5S ribosomal RNA [K01981]
  127991502: 5S ribosomal RNA [K01981]
  127991503: 5S ribosomal RNA [K01981]
  127991504: 5S ribosomal RNA [K01981]
  127991505: 5S ribosomal RNA [K01981]
  127991506: 5S ribosomal RNA [K01981]
  127991507: 5S ribosomal RNA [K01981]
  127991508: 5S ribosomal RNA [K01981]
  127991509: 5S ribosomal RNA [K01981]
  127991510: 5S ribosomal RNA [K01981]
  127991511: 5S ribosomal RNA [K01981]
  127991512: 5S ribosomal RNA [K01981]
  127991513: 5S ribosomal RNA [K01981]
  127991514: 5S ribosomal RNA [K01981]
  127991515: 5S ribosomal RNA [K01981]
  127991516: 5S ribosomal RNA [K01981]
  127991517: 5S ribosomal RNA [K01981]
  127991518: 5S ribosomal RNA [K01981]
  127991519: 5S ribosomal RNA [K01981]
  127991520: 5S ribosomal RNA [K01981]
  127991521: 5S ribosomal RNA [K01981]
  127991522: 5S ribosomal RNA [K01981]
  127991523: 5S ribosomal RNA [K01981]
  127991524: 5S ribosomal RNA [K01981]
  127991525: 5S ribosomal RNA [K01981]
  127991526: 5S ribosomal RNA [K01981]
  127991528: 5S ribosomal RNA [K01981]
  127991529: 5S ribosomal RNA [K01981]
  127991530: 5S ribosomal RNA [K01981]
  127991531: 5S ribosomal RNA [K01981]
  127991532: 5S ribosomal RNA [K01981]
  127991533: 5S ribosomal RNA [K01981]
  127991534: 5S ribosomal RNA [K01981]
  127991535: 5S ribosomal RNA [K01981]
  127991536: 5S ribosomal RNA [K01981]
  127991537: 5S ribosomal RNA [K01981]
  127991538: 5S ribosomal RNA [K01981]
  127991539: 5S ribosomal RNA [K01981]
  127991540: 5S ribosomal RNA [K01981]
  127991541: 5S ribosomal RNA [K01981]
  127991542: 5S ribosomal RNA [K01981]
  127991544: 5S ribosomal RNA [K01981]
  127991545: 5S ribosomal RNA [K01981]
  127991546: 5S ribosomal RNA [K01981]
  127991547: 5S ribosomal RNA [K01981]
  127991548: 5S ribosomal RNA [K01981]
  127991550: 5S ribosomal RNA [K01981]
  127991551: 5S ribosomal RNA [K01981]
  127991552: 5S ribosomal RNA [K01981]
  127991553: 5S ribosomal RNA [K01981]
  127991554: 5S ribosomal RNA [K01981]
  127991555: 5S ribosomal RNA [K01981]
  127991556: 5S ribosomal RNA [K01981]
  127991557: 5S ribosomal RNA [K01981]
  127991558: 5S ribosomal RNA [K01981]
  127991559: 5S ribosomal RNA [K01981]
  127991560: 5S ribosomal RNA [K01981]
  127991561: 5S ribosomal RNA [K01981]
  127991562: 5S ribosomal RNA [K01981]
  127991563: 5S ribosomal RNA [K01981]
  127991564: 5S ribosomal RNA [K01981]
  127991565: 5S ribosomal RNA [K01981]
  127991566: 5S ribosomal RNA [K01981]
  127991567: 5S ribosomal RNA [K01981]
  127991568: 5S ribosomal RNA [K01981]
  127991569: 5S ribosomal RNA [K01981]
  127991571: 5S ribosomal RNA [K01981]
  127991572: 5S ribosomal RNA [K01981]
  127991573: 5S ribosomal RNA [K01981]
  127991574: 5S ribosomal RNA [K01981]
  127991575: 5S ribosomal RNA [K01981]
  127991576: 5S ribosomal RNA [K01981]
  127991577: 5S ribosomal RNA [K01981]
  127991578: 5S ribosomal RNA [K01981]
  127991579: 5S ribosomal RNA [K01981]
  127991580: 5S ribosomal RNA [K01981]
  127991581: 5S ribosomal RNA [K01981]
  127991582: 5S ribosomal RNA [K01981]
  127991583: 5S ribosomal RNA [K01981]
  127991584: 5S ribosomal RNA [K01981]
  127991585: 5S ribosomal RNA [K01981]
  127991587: 5S ribosomal RNA [K01981]
  127991588: 5S ribosomal RNA [K01981]
  127991589: 5S ribosomal RNA [K01981]
  127991590: 5S ribosomal RNA [K01981]
  127991591: 5S ribosomal RNA [K01981]
  127991592: 5S ribosomal RNA [K01981]
  127991593: 5S ribosomal RNA [K01981]
  127991594: 5S ribosomal RNA [K01981]
  127991595: 5S ribosomal RNA [K01981]
  127991596: 5S ribosomal RNA [K01981]
  127991597: 5S ribosomal RNA [K01981]
  127991598: 5S ribosomal RNA [K01981]
  127991599: 5S ribosomal RNA [K01981]
  127991600: 5S ribosomal RNA [K01981]
  127991601: 5S ribosomal RNA [K01981]
  127991602: 5S ribosomal RNA [K01981]
  127991603: 5S ribosomal RNA [K01981]
  127991604: 5S ribosomal RNA [K01981]
  127991605: 5S ribosomal RNA [K01981]
  127991606: 5S ribosomal RNA [K01981]
  127991608: 5S ribosomal RNA [K01981]
  127991609: 5S ribosomal RNA [K01981]
  127991610: 5S ribosomal RNA [K01981]
  127991611: 5S ribosomal RNA [K01981]
  127991612: 5S ribosomal RNA [K01981]
  127991613: 5S ribosomal RNA [K01981]
  127991614: 5S ribosomal RNA [K01981]
  127991615: 5S ribosomal RNA [K01981]
  127991616: 5S ribosomal RNA [K01981]
  127991617: 5S ribosomal RNA [K01981]
  127991618: 5S ribosomal RNA [K01981]
  127991619: 5S ribosomal RNA [K01981]
  127991620: 5S ribosomal RNA [K01981]
  127991621: 5S ribosomal RNA [K01981]
  127991622: 5S ribosomal RNA [K01981]
  127991623: 5S ribosomal RNA [K01981]
  127991624: 5S ribosomal RNA [K01981]
  127991625: 5S ribosomal RNA [K01981]
  127991626: 5S ribosomal RNA [K01981]
  127991627: 5S ribosomal RNA [K01981]
  127991628: 5S ribosomal RNA [K01981]
  127991629: 5S ribosomal RNA [K01981]
  127991630: 5S ribosomal RNA [K01981]
  127991631: 5S ribosomal RNA [K01981]
  127991632: 5S ribosomal RNA [K01981]
  127991633: 5S ribosomal RNA [K01981]
  127991634: 5S ribosomal RNA [K01981]
  127991635: 5S ribosomal RNA [K01981]
  127991636: 5S ribosomal RNA [K01981]
  127991637: 5S ribosomal RNA [K01981]
  127991638: 5S ribosomal RNA [K01981]
  127991639: 5S ribosomal RNA [K01981]
  127991640: 5S ribosomal RNA [K01981]
  127991641: 5S ribosomal RNA [K01981]
  127991642: 5S ribosomal RNA [K01981]
  127991643: 5S ribosomal RNA [K01981]
  127991644: 5S ribosomal RNA [K01981]
  127991645: 5S ribosomal RNA [K01981]
  127991646: 5S ribosomal RNA [K01981]
  127991647: 5S ribosomal RNA [K01981]
  127991648: 5S ribosomal RNA [K01981]
  127991649: 5S ribosomal RNA [K01981]
  127991650: 5S ribosomal RNA [K01981]
  127991651: 5S ribosomal RNA [K01981]
  127991652: 5S ribosomal RNA [K01981]
  127991653: 5S ribosomal RNA [K01981]
  127991654: 5S ribosomal RNA [K01981]
  127991655: 5S ribosomal RNA [K01981]
  127991656: 5S ribosomal RNA [K01981]
  127991657: 5S ribosomal RNA [K01981]
  127991658: 5S ribosomal RNA [K01981]
  127991659: 5S ribosomal RNA [K01981]
  127991660: 5S ribosomal RNA [K01981]
  127991661: 5S ribosomal RNA [K01981]
  127991662: 5S ribosomal RNA [K01981]
  127991663: 5S ribosomal RNA [K01981]
  127991664: 5S ribosomal RNA [K01981]
  127991665: 5S ribosomal RNA [K01981]
  127991666: 5S ribosomal RNA [K01981]
  127991667: 5S ribosomal RNA [K01981]
  127991668: 5S ribosomal RNA [K01981]
  127991669: 5S ribosomal RNA [K01981]
  127991670: 5S ribosomal RNA [K01981]
  127991671: 5S ribosomal RNA [K01981]
  127991672: 5S ribosomal RNA [K01981]
  127991673: 5S ribosomal RNA [K01981]
  127991674: 5S ribosomal RNA [K01981]
  127991675: 5S ribosomal RNA [K01981]
  127991676: 5S ribosomal RNA [K01981]
  127991677: 5S ribosomal RNA [K01981]
  127991678: 5S ribosomal RNA [K01981]
  127991679: 5S ribosomal RNA [K01981]
  127991680: 5S ribosomal RNA [K01981]
  127991681: 5S ribosomal RNA [K01981]
  127991682: 5S ribosomal RNA [K01981]
  127991684: 5S ribosomal RNA [K01981]
  127991685: 5S ribosomal RNA [K01981]
  127991686: 5S ribosomal RNA [K01981]
  127991687: 5S ribosomal RNA [K01981]
  127991688: 5S ribosomal RNA [K01981]
  127991689: 5S ribosomal RNA [K01981]
  127991690: 5S ribosomal RNA [K01981]
  127991691: 5S ribosomal RNA [K01981]
  127991692: 5S ribosomal RNA [K01981]
  127991693: 5S ribosomal RNA [K01981]
  127991694: 5S ribosomal RNA [K01981]
  127991695: 5S ribosomal RNA [K01981]
  127991696: 5S ribosomal RNA [K01981]
  127991697: 5S ribosomal RNA [K01981]
  127991698: 5S ribosomal RNA [K01981]
  127991699: 5S ribosomal RNA [K01981]
  127991700: 5S ribosomal RNA [K01981]
  127991701: 5S ribosomal RNA [K01981]
  127991702: 5S ribosomal RNA [K01981]
  127991703: 5S ribosomal RNA [K01981]
  127991704: 5S ribosomal RNA [K01981]
  127991705: 5S ribosomal RNA [K01981]
  127991706: 5S ribosomal RNA [K01981]
  127991707: 5S ribosomal RNA [K01981]
  127991708: 5S ribosomal RNA [K01981]
  127991709: 5S ribosomal RNA [K01981]
  127991710: 5S ribosomal RNA [K01981]
  127991711: 5S ribosomal RNA [K01981]
  127991712: 5S ribosomal RNA [K01981]
  127991713: 5S ribosomal RNA [K01981]
  127991714: 5S ribosomal RNA [K01981]
  127991715: 5S ribosomal RNA [K01981]
  127991716: 5S ribosomal RNA [K01981]
  127991717: 5S ribosomal RNA [K01981]
  127991718: 5S ribosomal RNA [K01981]
  127991719: 5S ribosomal RNA [K01981]
  127991720: 5S ribosomal RNA [K01981]
  127991721: 5S ribosomal RNA [K01981]
  127991722: 5S ribosomal RNA [K01981]
  127991723: 5S ribosomal RNA [K01981]
  127991724: 5S ribosomal RNA [K01981]
  127991725: 5S ribosomal RNA [K01981]
  127991726: 5S ribosomal RNA [K01981]
  127991727: 5S ribosomal RNA [K01981]
  127991728: 5S ribosomal RNA [K01981]
  127991729: 5S ribosomal RNA [K01981]
  127991730: 5S ribosomal RNA [K01981]
  127991731: 5S ribosomal RNA [K01981]
  127991732: 5S ribosomal RNA [K01981]
  127991733: 5S ribosomal RNA [K01981]
  127991734: 5S ribosomal RNA [K01981]
  127991735: 5S ribosomal RNA [K01981]
  127991736: 5S ribosomal RNA [K01981]
  127991737: 5S ribosomal RNA [K01981]
  127991738: 5S ribosomal RNA [K01981]
  127991739: 5S ribosomal RNA [K01981]
  127991740: 5S ribosomal RNA [K01981]
  127991741: 5S ribosomal RNA [K01981]
  127991742: 5S ribosomal RNA [K01981]
  127991743: 5S ribosomal RNA [K01981]
  127991744: 5S ribosomal RNA [K01981]
  127991745: 5S ribosomal RNA [K01981]
  127991746: 5S ribosomal RNA [K01981]
  127991747: 5S ribosomal RNA [K01981]
  127991748: 5S ribosomal RNA [K01981]
  127991749: 5S ribosomal RNA [K01981]
  127991750: 5S ribosomal RNA [K01981]
  127991751: 5S ribosomal RNA [K01981]
  127991752: 5S ribosomal RNA [K01981]
  127991753: 5S ribosomal RNA [K01981]
  127991754: 5S ribosomal RNA [K01981]
  127991755: 5S ribosomal RNA [K01981]
  127991756: 5S ribosomal RNA [K01981]
  127991757: 5S ribosomal RNA [K01981]
  127991758: 5S ribosomal RNA [K01981]
  127991759: 5S ribosomal RNA [K01981]
  127991760: 5S ribosomal RNA [K01981]
  127991761: 5S ribosomal RNA [K01981]
  127991762: 5S ribosomal RNA [K01981]
  127991763: 5S ribosomal RNA [K01981]
  127991764: 5S ribosomal RNA [K01981]
